UDP-alpha-D-glucuronate biosynthesis in Heliomicrobium gestii

Class: Nucleotide-sugar biosynthesis. Proteins placed by automatic annotation (unreviewed entries).

Sub-pathway: UDP-alpha-D-glucuronate from UDP-alpha-D-glucose
Step 1 of 1: UDP-glucose 6-dehydrogenase (EC 1.1.1.22). Genes: GTO89_15610 (A0A845LIR3)
  UDP-alpha-D-glucose + 2 NAD(+) + H2O = UDP-alpha-D-glucuronate + 2 NADH + 3 H(+) [RHEA:23596]
